# Protein translocation > peroxisome > importomer translocation system > receptor export system > Pex1-Pex6 subcomplex

Organism: Vanilla planifolia
Source: MapMan bin assignment (PLAZA 5.0)

Protein translocation > peroxisome > importomer translocation system > receptor export system > Pex1-Pex6 subcomplex > component Pex6 (1):
- HPP92_016677

Identifier: 23.4.1.5.1
Parent bin: Protein translocation > peroxisome > importomer translocation system > receptor export system
Child terms with annotated genes: Protein translocation > peroxisome > importomer translocation system > receptor export system > Pex1-Pex6 subcomplex > component Pex6 (1)
